anaerobic energy metabolism (invertebrates, cytosol) in Scytosiphon promiscuus
Subsystem of fwgem Scytosiphon promiscuus MALE, a genome-scale metabolic model of Scytosiphon promiscuus. It holds 6 reactions and 17 genes.

reaction | equation | compartment | EC | gene rule | PMID
ALANINE-AMINOTRANSFERASE-RXN: L-Alanine:2-oxoglutarate aminotransferase | 2-oxoglutarate + L-alanine ⇌ L-glutamate + pyruvate | cytosol | - | (S_promiscuus_M_contig2_5520_1) or (S_promiscuus_M_contig27_8017_1) | -
ASPAMINOTRANS-RXN: L-Aspartate:2-oxoglutarate aminotransferase | L-aspartate + 2-oxoglutarate ⇌ oxaloacetate + L-glutamate | cytosol | - | (S_promiscuus_M_contig25_7269_1) or (S_promiscuus_M_contig27_8023_1) or (S_promiscuus_M_contig34_10656_1 and S_promiscuus_M_contig34_10657_1) | -
4.1.1.32-RXN: phosphoenolpyruvate carboxykinase | oxaloacetate + GTP ⇌ CO2 + phosphoenolpyruvate + GDP | cytosol | - | (S_promiscuus_M_contig21_6038_1) or (S_promiscuus_M_contig48_14078_1) | -
PEPDEPHOS-RXN: ATP:pyruvate O2-phosphotransferase | H+ + phosphoenolpyruvate + ADP → pyruvate + ATP | cytosol | - | (S_promiscuus_M_contig14_2867_1) or (S_promiscuus_M_contig5_14930_1) or (S_promiscuus_M_contig3_9101_1) or (S_promiscuus_M_contig42_13280_1) | -
RXN-12481: phosphoenolpyruvate carboxykinase | oxaloacetate + ITP ⇌ CO2 + phosphoenolpyruvate + IDP | cytosol | - | (S_promiscuus_M_contig21_6038_1) or (S_promiscuus_M_contig48_14078_1) | -
MALATE-DEH-RXN: (S)-malate:NAD+ oxidoreductase | (S)-malate + NAD+ ⇌ oxaloacetate + NADH + H+ | cytosol | - | (S_promiscuus_M_contig7_17443_1) or (S_promiscuus_M_contig7_17309_1) or (S_promiscuus_M_contig9_19115_1) or (S_promiscuus_M_contig17_3836_1) or (S_promiscuus_M_contig9_18647_1) | -